Base excision repair - Thermococcus sibiricus
KEGG pathway tsi03410
Organism: Thermococcus sibiricus (Prokaryotes > Archaea > Methanobacteriota > Thermococcus)
The steps and any description are KEGG's general ones. This genome's genes are matched to them by orthology.
Class: Genetic Information Processing > Replication and repair

[Genes]
  TSIB_0912: Endonuclease IV [K01151; EC 3.1.21.2]
  TSIB_0674: AlkA 3-methyladenine DNA glycosylase [K01247; EC 3.2.2.21]
  TSIB_0528: flap endonuclease-1 [K04799; EC 3.1.-.-]
  TSIB_0565: proliferating cell nuclear antigen [K04802]
  TSIB_1269: single-stranded-DNA-specific exonuclease [K07462; EC 3.1.-.-]
  TSIB_0885: DNA ligase [K10747; EC 6.5.1.1, 6.5.1.6, 6.5.1.7]
  TSIB_0210: Endonuclease III [K10773; EC 3.2.2.-, 4.2.99.18]
  TSIB_0879: Uracil-DNA glycosylase [K21929; EC 3.2.2.27]
  TSIB_1579: Uracil-DNA glycosylase [K21929; EC 3.2.2.27]
